One subsystem of AGORA2 Gemmiger formicilis ATCC 27749, a genome-scale metabolic model of Gemmiger formicilis ATCC 27749, version 2.01: 6 reactions and 6 genes.
Reactions are grouped by the subsystem they have in other AGORA2 strains.

1. hydroxyethylthiazole kinase, EC 2.7.1.50
   4-Methyl-5-(2-hydroxyethyl)-thiazole + ATP → 4-Methyl-5-(2-phosphoethyl)-thiazole + ADP + H+  (cytoplasm)
   Genes: B5D32_RS10940

2. thiamine-phosphate diphosphorylase, EC 2.5.1.3
   2-Methyl-4-amino-5-hydroxymethylpyrimidine diphosphate + 4-Methyl-5-(2-phosphoethyl)-thiazole + H+ → Diphosphate + Thiamin monophosphate  (cytoplasm)
   Genes: B5D32_RS10935

3. hydroxymethylpyrimidine kinase (ATP), EC 2.7.1.49
   4-Amino-5-hydroxymethyl-2-methylpyrimidine + ATP → 4-Amino-2-methyl-5-phosphomethylpyrimidine + ADP + H+  (cytoplasm)
   Genes: B5D32_RS10925

4. phosphomethylpyrimidine kinase, EC 2.7.4.7
   4-Amino-2-methyl-5-phosphomethylpyrimidine + ATP → 2-Methyl-4-amino-5-hydroxymethylpyrimidine diphosphate + ADP  (cytoplasm)
   Genes: B5D32_RS10925

5. thiazole phosphate synthesis
   ATP + L-cysteine + 1-deoxy-D-xylulose 5-phosphate + L-tyrosine → 4-Hydroxy-benzyl alcohol + 4-Methyl-5-(2-phosphoethyl)-thiazole + L-alanine + AMP + CO2 + H2O + H+ + Diphosphate  (cytoplasm)
   Genes: unknown genes and (B5D32_RS02400 or B5D32_RS03415) and unknown gene

6. Thiamin Pyrophosphokinase (Ec 2.7.6.2)
   ATP + Thiamin → AMP + H+ + Thiamine diphosphate  (cytoplasm)
   Genes: B5D32_RS03910

Subsystem: Thiamine metabolism